One subsystem of EMBL GEMs Bifidobacterium stellenboschense DSM 23968, a genome-scale metabolic model of Bifidobacterium stellenboschense DSM 23968: 5 reactions and 2 genes.
The model file names no subsystems; reactions are grouped by the subsystem or pathway that their identifiers have in BiGG, VMH, KEGG or MetaCyc, so a group may be only a fragment of its pathway.

1. DCPDPS
   Farnesyl diphosphate + 7 Isopentenyl diphosphate → 7 Diphosphate + (E,E,E,E,E,E,E,Z,Z) Decaprenyl diphosphate  (cytosol)

2. UDPDPS2
   Isopentenyl diphosphate + (E,E,E,E,E,E,E,Z,Z) Decaprenyl diphosphate → Diphosphate + Undecaprenyl diphosphate  (cytosol)
   Genes: WP_034530030.1

3. Decaprenyl synthase, EC 2.5.1.91
   Farnesyl diphosphate + 7 Isopentenyl diphosphate → 7 Diphosphate + All trans Decaprenyl diphosphate  (cytosol)

4. Undecaprenyl-diphosphate synthase
   Isopentenyl diphosphate + All trans Decaprenyl diphosphate → Diphosphate + Undecaprenyl diphosphate  (cytosol)
   Genes: WP_034530030.1

5. 2C-methyl-D-erythritol 2,4 cyclodiphosphate dehydratase
   2-C-methyl-D-erythritol 2,4-cyclodiphosphate + H+ → 1-hydroxy-2-methyl-2-(E)-butenyl 4-diphosphate + H2O  (cytosol)
   Genes: WP_051923057.1

Subsystem: Polyprenyl Metabolism